A KEGG organism pathway
Organism: Macadamia integrifolia (macadamia nut) (Eukaryotes > Plants > Eudicots > Protea family)
The steps and any description are KEGG's general ones. This genome's genes are matched to them by orthology.

Reactions
- Phosphatidylcholine => Linoleate. Phosphatidylcholine + H2O <=> 1-Acyl-sn-glycero-3-phosphocholine + Linoleate (R07064, EC 3.1.1.4). Catalysed by secretory phospholipase A2: 122076052; TAG lipase / steryl ester hydrolase / phospholipase A2 / LPA acyltransferase: 122059481, 122087120, 122091180, 122093322.
- Linoleate => (9Z,11E)-(13S)-13-Hydroperoxyoctadeca-9,11-dienoic acid. Linoleate + Oxygen <=> (9Z,11E)-(13S)-13-Hydroperoxyoctadeca-9,11-dienoic acid (R03626, EC 1.13.11.12). Catalysed by lipoxygenase: 122060438, 122061180, 122071840, 122083217, 122086147, 122088494, 122088943, 122089002, 122089004, 122089211, 122091950.
- Linoleate => 9(S)-HPODE. Linoleate + Oxygen <=> 9(S)-HPODE (R07057, EC 1.13.11.58). Catalysed by linoleate 9S-lipoxygenase: 122071222, 122071238, 122077795, 122079067, 122091235.

This pathway is Linoleic acid metabolism - Macadamia integrifolia (macadamia nut).
KEGG pathway ming00591
Class: Metabolism > Lipid metabolism
